Organism: Panicum hallii
Source: MapMan bin assignment (PLAZA 5.0)

Genes assigned to this bin (3):
- Pahal.5G441000
- Pahal.6G211000
- Pahal.4G020300

MapMan bin: Vesicle trafficking > Golgi-ER retrograde trafficking > protein cargo receptor activities > membrane protein cargo receptor (RER1)
Identifier: 22.2.2.5
Parent bin: Vesicle trafficking > Golgi-ER retrograde trafficking > protein cargo receptor activities
